Organism: Parvibium lacunae. Proteins placed by automatic annotation (unreviewed entries).

Sub-pathway: UDP-alpha-D-glucuronate from UDP-alpha-D-glucose
Step 1 of 1: UDP-glucose 6-dehydrogenase (EC 1.1.1.22). Genes: DU000_06760 (A0A368L4U8)
  UDP-alpha-D-glucose + 2 NAD(+) + H2O = UDP-alpha-D-glucuronate + 2 NADH + 3 H(+) [RHEA:23596]

Pathway: UDP-alpha-D-glucuronate biosynthesis (nucleotide-sugar biosynthesis) in Parvibium lacunae.
